MapMan bin: Protein biosynthesis > ribosome biogenesis > rRNA biosynthesis > post-transcriptional rRNA modification > pseudouridylation > H/ACA small nucleolar ribonucleoprotein (snoRNP) rRNA pseudouridylation complex > core component Nop10
Species: Ananas comosus
Database: MapMan bin assignment (PLAZA 5.0)
Identifier: 17.1.1.2.2.1.3
Parent bin: Protein biosynthesis > ribosome biogenesis > rRNA biosynthesis > post-transcriptional rRNA modification > pseudouridylation > H/ACA small nucleolar ribonucleoprotein (snoRNP) rRNA pseudouridylation complex

Genes assigned to this bin (1):
- Aco010126
